Klhdc9
Organism: Mus musculus (translated from human by orthology)
Evidence: text mining, prediction, high-throughput screens or automatic expansion of pathway diagrams; not curated as such by hand
Identifier: Q3USL1
Protein name: Kelch domain-containing protein 9

Text-mined or predicted regulation:
1. Transcription factors without a cited paper, each regulates transcription of Klhdc9: Ctcf [JASPAR, PAZAR, DoRothEA confidence C]; Egr1, Ets1 [PAZAR, DoRothEA confidence D]; Zzz3 [ENCODE-proximal, ReMap, DoRothEA confidence D]